XMP biosynthesis via de novo pathway in Loktanella salsilacus

Class: Purine metabolism. Proteins placed by automatic annotation (unreviewed entries).

Sub-pathway: XMP from IMP
Step 1 of 1: IMP dehydrogenase (EC 1.1.1.205). Genes: guaB (SAMN04488004_1437, A0A1I4JRD2)
  IMP + NAD(+) + H2O = XMP + NADH + H(+) [RHEA:11708]
